L-isoleucine biosynthesis in Grifola frondosa

Class: Amino-acid biosynthesis. Proteins placed by automatic annotation (unreviewed entries).

Sub-pathway: 2-oxobutanoate from L-threonine
Step 1 of 1: threonine ammonia-lyase (EC 4.3.1.19). Genes: ILV1 (A0H81_09208, A0A1C7M1R9)
  L-threonine = 2-oxobutanoate + NH4(+) [RHEA:22108]

Sub-pathway: L-isoleucine from 2-oxobutanoate
Step 1 of 4: acetolactate synthase (EC 2.2.1.6). Genes: ILV2_1 (A0H81_14319, A0A1C7LLW6)
  2 pyruvate + H(+) = (2S)-2-acetolactate + CO2 [RHEA:25249]
Step 2 of 4: ketol-acid reductoisomerase (NADP(+)) (EC 1.1.1.86); ketol-acid reductoisomerase [NAD(P)(+)] (EC 1.1.1.383). Genes: ilv5 (A0H81_07516, A0A1C7M6Y1)
  (2R)-2,3-dihydroxy-3-methylbutanoate + NADP(+) = (2S)-2-acetolactate + NADPH + H(+) [RHEA:22068]
  (2R,3R)-2,3-dihydroxy-3-methylpentanoate + NADP(+) = (S)-2-ethyl-2-hydroxy-3-oxobutanoate + NADPH + H(+) [RHEA:13493]
Step 3 of 4: dihydroxy-acid dehydratase (EC 4.2.1.9). Genes: A0H81_08439 (A0A1C7M4I9)
  (2R)-2,3-dihydroxy-3-methylbutanoate = 3-methyl-2-oxobutanoate + H2O [RHEA:24809]
  (2R,3R)-2,3-dihydroxy-3-methylpentanoate = (S)-3-methyl-2-oxopentanoate + H2O [RHEA:27694]
Step 3 of 4: dihydroxy-acid dehydratase (EC 4.2.1.9). Genes: ilvD (A0H81_09029, A0A1C7M1E2)
  (2R,3R)-2,3-dihydroxy-3-methylpentanoate = (S)-3-methyl-2-oxopentanoate + H2O [RHEA:27694]
  (2R)-2,3-dihydroxy-3-methylbutanoate = 3-methyl-2-oxobutanoate + H2O [RHEA:24809]

Not placed at a step:
Other members. Genes: sed3_1 (A0H81_12950, A0A1C7LRR3)
